Organism: Physcomitrium patens
Source: MapMan bin assignment (MapMan 3, cosmoss V1.6)

Genes assigned to this bin (13):
Pp1s163_52V6.1, Pp1s126_38V6.1, Pp1s20_176V6.1, Pp1s258_52V6.1, Pp1s267_30V6.2, Pp1s83_80V6.1, Pp1s267_30V6.1, Pp1s220_83V6.1, Pp1s220_79V6.1, Pp1s118_219V6.1, Pp1s8_67V6.1, Pp1s291_62V6.1, Pp1s20_176V6.2

MapMan bin: chaperones and co-chaperones > HSP90s > chaperones
Identifier: 29.6.2.4.1
Parent bin: chaperones and co-chaperones > HSP90s > chaperones
